7,8-dihydroneopterin triphosphate biosynthesis in Aspergillus ellipticus CBS 707.79

Class: Cofactor biosynthesis. Proteins placed by automatic annotation (unreviewed entries).

Other members. Genes: BO71DRAFT_404502 (A0A319DHP3)
